Polyketide sugar unit biosynthesis - Serratia ficaria
KEGG pathway sfj00523
Organism: Serratia ficaria (Prokaryotes > Bacteria > Enterobacteria > Serratia)
Genes are placed on KEGG's reference pathway by orthology. The organism may not use every step.
Class: Metabolism > Metabolism of terpenoids and polyketides

dTDP-L-Rha biosynthesis, Glc-1P => dTDP-L-Rha (module M00793, complete in this genome):
1. D-Glucose 1-phosphate => dTDP-glucose. dTTP + D-Glucose 1-phosphate <=> Diphosphate + dTDP-glucose (R02328, EC 2.7.7.24). Catalysed by glucose-1-phosphate thymidylyltransferase: rmlA2 (SAMEA4384070_1625).
2. dTDP-glucose => dTDP-4-oxo-6-deoxy-D-glucose. dTDP-glucose <=> dTDP-4-oxo-6-deoxy-D-glucose + H2O (R06513, EC 4.2.1.46). Catalysed by dTDP-glucose 4,6-dehydratase: rffG_1 (SAMEA4384070_1624).
3. dTDP-4-oxo-6-deoxy-D-glucose <=> dTDP-4-dehydro-beta-L-rhamnose (R06514, EC 5.1.3.13). Catalysed by dTDP-4-dehydrorhamnose 3,5-epimerase: rmlC (SAMEA4384070_1626).
4. dTDP-4-dehydro-beta-L-rhamnose => dTDP-L-rhamnose. dTDP-L-rhamnose + NADP+ <=> dTDP-4-dehydro-beta-L-rhamnose + NADPH + H+ (R02777, EC 1.1.1.133). Catalysed by dTDP-4-dehydrorhamnose reductase: rfbD (SAMEA4384070_1627).

Modules complete in this genome:
  dTDP-L-Rha biosynthesis, Glc-1P => dTDP-L-Rha (M00793)
